Organism: Aethionema arabicum
Source: PlantRegMap
Method: promoter scan with the factor's binding motif, no further support

Genes with the motif in their promoter (117):
AA52G00040, AA24G00071, AA96G00169, AA32G00884, AA31G00750, AA1G00075, AA43G00074, AA40G00675, AA26G00159, AA53G00784, AA87G00174, AA8G00072, AA57G00425, AA251G00003, AA36G00050, AA69G00031, AA27G00190, AA133G00003, AA2G00020, AA53G00254, AA44G00006, AA40G00626, AA54G00162, AA55G00049, AA87G00153,
AA102G00276, AA2G00107, AA32G00974, AA43G00071, AA26G00002, AA42G00055, AA318G00001, AA42G00030, AA356G00004, AA60G00146, AA19G00251, AA44G00198, AA31G00663, AA18G00225, AA40G00092, AA5G00274, AA61G00558, AA123G00123, AA53G01210, AA65G00289, AA44G00137, AA17G00098, AA24G00044, AA55G00055, AA53G00586,
AA21G00482, AA9G00148, AA32G01055, AA46G00034, AA10G00034, AA4G00079, AA40G00013, AA9G00147, AA21G00237, AA33G00023, AA89G00040, AA18G00236, AA23G00081, AA36G00043, AA4G00216, AA30G00302, AA81G00062, AA43G00073, AA39G00204, AA26G00385, AA54G00128, AA4G00059, AA33G00089, AA32G01058, AA48G00001,
AA15G00028, AA10G00447, AA61G00090, AA15G00031, AA11G00090, AA4G00060, AA43G00072, AA94G00007, AA231G00011, AA102G00128, AA31G00220, AA61G00618, AA63G00019, AA54G00062, AA31G00664, AA35G00033, AA61G00387, AA32G00366, AA21G00322, AA26G00618, AA33G00240, AA32G01007, AA79G00024, AA11G00106, AA27G00175,
AA3G00098, AA1G00142, AA40G00514, AA42G00013, AA87G00387, AA10G00329, AA18G00162, AA26G00128, AA24G00007, AA47G00001, AA260G00005, AA96G00047, AA348G00001, AA264G00001, AA31G00219, AA44G00648, AA15G00294

Regulon: AA60G00132 targets
